EMBL GEMs Streptomyces glaucescens GLA O: Phosphate and sulfur
Organism: Streptomyces glaucescens GLA O
7 reactions and 1 gene.
The model file names no subsystems; reactions are grouped by the subsystem or pathway that their identifiers have in BiGG, VMH, KEGG or MetaCyc, so a group may be only a fragment of its pathway.

1. FMN dependent monooxygenase  ethanesulfonate
   O2 + Ethanesulfonate + Flavin mononucleotide reduced => Acetaldehyde + FMN + H+ + H2O + Sulfite  (cytosol)
   Genes: WP_043505535.1

2. FmnRD dependent monooxygenase  methanesulfonate
   Methanesulfonate + O2 + Flavin mononucleotide reduced => Formaldehyde + FMN + H+ + H2O + Sulfite  (cytosol)
   Genes: WP_043505535.1

3. FMN dependent monooxygenase  butanesulfonate
   O2 + Butanesulfonate + Flavin mononucleotide reduced => Butanal + FMN + H+ + H2O + Sulfite  (cytosol)
   Genes: WP_043505535.1

4. FMN dependent monooxygenase  hexanesulfonate
   O2 + Flavin mononucleotide reduced + Hexanesulfonate => FMN + H+ + H2O + Sulfite + Hexanal  (cytosol)
   Genes: WP_043505535.1

5. FMN dependent monooxygenase  taurine
   O2 + Taurine + Flavin mononucleotide reduced => FMN + H+ + H2O + Sulfite + Aminoacetaldehyde  (cytosol)
   Genes: WP_043505535.1

6. FMN dependent monooxygenase  sulfoacetate
   O2 + Flavin mononucleotide reduced + Sulfoacetate => FMN + Glyoxylate + H+ + H2O + Sulfite  (cytosol)
   Genes: WP_043505535.1

7. FMN dependent monooxygenase  isethionate
   O2 + Flavin mononucleotide reduced + Isethionate => FMN + Glycolaldehyde + H+ + H2O + Sulfite  (cytosol)
   Genes: WP_043505535.1